One subsystem of AGORA2 Erysipelatoclostridium ramosum ERR2221150, a genome-scale metabolic model of Erysipelatoclostridium ramosum ERR2221150, version 2.01: 16 reactions and 22 genes.

reaction | equation | compartment | EC | gene rule | PMID
acetaldehyde dehydrogenase (acetylating) | Acetaldehyde + Coenzyme A + Nicotinamide adenine dinucleotide <=> Acetyl-CoA + proton + Nicotinamide adenine dinucleotide - reduced | cytosol | 1.2.1.10 | ERR2221150.contigs.RAST.CDS.2660 | -
Acetyl-CoA:carbon-dioxide ligase (ADP-forming) | Acetyl-CoA + Carboxybiotin-carboxyl-carrier protein => Holocarboxylase (biotin covalent bound to Lys residue of apoC) + Malonyl-CoA | cytosol | 6.4.1.2 | ERR2221150.contigs.RAST.CDS.850 and ERR2221150.contigs.RAST.CDS.849 | -
Pyruvate-flavodoxin oxidoreductase (EC 1.2.7.-) | Acetyl-CoA + Carbon dioxide + Reduced ferredoxin <=> Coenzyme A + Oxidized ferredoxin + proton + Pyruvate | cytosol | 1.2.7.1 | ERR2221150.contigs.RAST.CDS.312 or ERR2221150.contigs.RAST.CDS.311 or ERR2221150.contigs.RAST.CDS.311 or ERR2221150.contigs.RAST.CDS.312 or ERR2221150.contigs.RAST.CDS.549 | -
D-Lactate Dehydrogenase | D-lactate + Nicotinamide adenine dinucleotide <=> proton + Nicotinamide adenine dinucleotide - reduced + Pyruvate | cytosol | 1.1.1.28 | ERR2221150.contigs.RAST.CDS.90 or ERR2221150.contigs.RAST.CDS.2028 | -
pyruvate formate lyase | Coenzyme A + Pyruvate => Acetyl-CoA + Formate | cytosol | 2.3.1.54 | (ERR2221150.contigs.RAST.CDS.1921 or ERR2221150.contigs.RAST.CDS.1076 or ERR2221150.contigs.RAST.CDS.816 or ERR2221150.contigs.RAST.CDS.1501 or ERR2221150.contigs.RAST.CDS.307) or (ERR2221150.contigs.RAST.CDS.1500 or ERR2221150.contigs.RAST.CDS.815 or ERR2221150.contigs.RAST.CDS.308) | -
phosphotransacetylase | Acetyl-CoA + hydrogenphosphate <=> Acetyl phosphate + Coenzyme A | cytosol | 2.3.1.8 | - | -
acetate kinase | Acetate + ATP <=> Acetyl phosphate + ADP | cytosol | 2.7.2.1 | ERR2221150.contigs.RAST.CDS.1805 or ERR2221150.contigs.RAST.CDS.1203 | -
acylphosphatase (2) | Acetyl phosphate + Water => Acetate + proton + hydrogenphosphate | cytosol | 3.6.1.7 | ERR2221150.contigs.RAST.CDS.329 | -
alcohol dehydrogenase (glycerol) | D-Glyceraldehyde + proton + Nicotinamide adenine dinucleotide - reduced <=> Glycerol + Nicotinamide adenine dinucleotide | cytosol | 1.1.1.1 | ERR2221150.contigs.RAST.CDS.2660 | -
D-Lactate dehydrogenase irreversible | 2 Ferricytochrome c + D-lactate => 2 Ferrocytochrome C + 2 proton + Pyruvate | cytosol | 1.1.2.4, 1.1.2.5 | ERR2221150.contigs.RAST.CDS.90 or ERR2221150.contigs.RAST.CDS.2028 | -
D-lactate dehydrogenase | D-lactate + Ubiquinone-8 => Pyruvate + Ubiquinol-8 | cytosol | 1.1.2.4 | ERR2221150.contigs.RAST.CDS.90 or ERR2221150.contigs.RAST.CDS.2028 | -
L-Lactate dehydrogenase, irreversible | 2 Ferricytochrome c + L-lactate => 2 Ferrocytochrome C + 2 proton + Pyruvate | cytosol | - | ERR2221150.contigs.RAST.CDS.1336 | -
L-Lactate dehydrogenase (ubiquinone) | L-lactate + Ubiquinone-8 => Pyruvate + Ubiquinol-8 | cytosol | 1.1.2.3 | ERR2221150.contigs.RAST.CDS.1336 | -
L-Lactate dehydrogenase (menaquinone) | L-lactate + Menaquinone 8 => Menaquinol 8 + Pyruvate | cytosol | 1.1.2.3 | ERR2221150.contigs.RAST.CDS.1336 | -
Methylglyoxal Synthase | Dihydroxyacetone phosphate => methylglyoxal + hydrogenphosphate | cytosol | 4.2.3.3 | ERR2221150.contigs.RAST.CDS.2227 | -
Lactoylglutathione Lyase | Reduced glutathione + methylglyoxal => (R)-S-lactoylglutathionate(1-) | cytosol | 4.4.1.5 | ERR2221150.contigs.RAST.CDS.3225 | -

Subsystem: Pyruvate metabolism